Molybdopterin biosynthesis in Streptomyces hundungensis

Class: Cofactor biosynthesis. Proteins placed by automatic annotation (unreviewed entries).

Member: molybdopterin molybdotransferase (EC 2.10.1.1). Genes: moeA (DWB77_03967, A0A387HLV8), moaE2 (DWB77_04481, A0A387HN89)
  adenylyl-molybdopterin + molybdate = Mo-molybdopterin + AMP + H(+) [RHEA:35047]
Member: GTP 3',8-cyclase (EC 4.1.99.22). Genes: moaA2 (DWB77_05902, A0A387HJN8)
  GTP + AH2 + S-adenosyl-L-methionine = (8S)-3',8-cyclo-7,8-dihydroguanosine 5'-triphosphate + 5'-deoxyadenosine + L-methionine + A + H(+) [RHEA:49576]
Member: cyclic pyranopterin monophosphate synthase (EC 4.6.1.17). Genes: moaC2 (DWB77_04482, A0A387HI04)
  (8S)-3',8-cyclo-7,8-dihydroguanosine 5'-triphosphate = cyclic pyranopterin phosphate + diphosphate [RHEA:49580]
Other members. Genes: mog (DWB77_04483, A0A387HNB6)
